A KEGG organism pathway
Organism: Coprococcus sp. ART55/1 (Prokaryotes > Bacteria > Clostridia > Coprococcus)
Projected from a reference pathway through KEGG orthologs, so not all of it need apply to this organism.

Genes
  CCU_02920: DNA polymerase III catalytic subunit, DnaE type [K02337; EC 2.7.7.7]
  CCU_24790: DNA polymerase III catalytic subunit, PolC type [K03763; EC 2.7.7.7]
  CCU_17610: DNA polymerase III, subunits gamma and tau [K02343; EC 2.7.7.7]
  CCU_18670: hypothetical protein [K02341; EC 2.7.7.7]
  CCU_01600: DNA polymerase III, delta subunit [K02340; EC 2.7.7.7]
  CCU_20500: primary replicative DNA helicase [K02314; EC 5.6.2.3]
  CCU_03230: single-strand binding protein [K03111]
  CCU_26980: Ribonuclease HI [K03469; EC 3.1.26.4]
  CCU_27420: Ribonuclease HII [K03470; EC 3.1.26.4]
  CCU_06330: DNA ligase, NAD-dependent [K01972; EC 6.5.1.2]

The pathway described above: DNA replication - Coprococcus sp. ART55/1
KEGG pathway coo03030
Class: Genetic Information Processing > Replication and repair
